One subsystem of Gut microbiome atlas model msp_0678, a genome-scale metabolic model of unclassified Ruminococcaceae (metagenomic species pangenome msp_0678): 16 reactions.
The model file names no subsystems; reactions are grouped by the subsystem or pathway that their identifiers have in BiGG, VMH, KEGG or MetaCyc, so a group may be only a fragment of its pathway.

1. (R)-Mevalonate:NAD+ oxidoreductase (CoA-acetylating), EC 1.1.1.88
   2 NAD + CoA + Mevalonic acid ⇌ 2 NADH + 2 H+ + HMG-CoA  (cytosol)

2. ATP:(R)-5-phosphomevalonate phosphotransferase, EC 2.7.4.2
   ATP + 5-phosphomevalonate ⇌ ADP + 5-diphosphomevalonate  (cytosol)

3. ATP:(R)-5-diphosphomevalonate carboxy-lyase (dehydrating), EC 4.1.1.33
   ATP + 5-diphosphomevalonate → ADP + Phosphate + CO2 + Isopentenyldiphosphate  (cytosol)

4. Isopentenyl-diphosphate delta3-delta2-isomerase, EC 5.3.3.2
   Isopentenyldiphosphate ⇌ DMAPP  (cytosol)

5. Dimethylallyl-diphosphate:isopentenyl-diphosphate, EC 2.5.1.1, 2.5.1.10, 2.5.1.29
   Isopentenyldiphosphate + DMAPP → PPi + Geranyldiphosphate  (cytosol)

6. Geranyl-diphosphate:isopentenyl-diphosphate geranyltrans-transferase, EC 2.5.1.1, 2.5.1.10, 2.5.1.29
   Isopentenyldiphosphate + Geranyldiphosphate → PPi + Farnesyldiphosphate  (cytosol)

7. trans,trans-Farnesyl-diphosphate:isopentenyl-diphosphate, EC 2.5.1.29
   Isopentenyldiphosphate + Farnesyldiphosphate → PPi + Geranylgeranyl diphosphate  (cytosol)

8. Hexaprenyl-pyrophosphate-synthase, EC 2.5.1.83
   3 Isopentenyldiphosphate + Farnesyldiphosphate → 3 PPi + all-trans-Hexaprenyl diphosphate  (cytosol)

9. di-trans,poly-cis-Decaprenyl-diphosphate:isopentenyl-diphosphate, EC 2.5.1.31
   7 Isopentenyldiphosphate + trans,trans,cis-Geranylgeranyl diphosphate → 7 PPi + Bactoprenyl diphosphate  (cytosol)

10. CTP: 2-C-Methyl-D-erythritol 4-phosphate cytidylyltransferase, EC 2.7.7.60
   CTP + 2-C-methyl-D-erythritol4-phosphate ⇌ PPi + 4--cytidine5-diphospho-2-C-methyl-D-erythritol  (cytosol)

11. ATP: 4-(Cytidine 5'-diphospho)-2-C-methyl-D-erythritol, EC 2.7.1.148
   ATP + 4--cytidine5-diphospho-2-C-methyl-D-erythritol ⇌ ADP + 2-phospho-4--cytidine5-diphospho-2-C-methyl-D-erythritol  (cytosol)

12. 2-Phospho-4-(cytidine 5'-diphospho)-2-C-methyl-D-erythritol, EC 4.6.1.12
   CMP + 2-C-methyl-D-erythritol2-4-cyclodiphosphate → 2-phospho-4--cytidine5-diphospho-2-C-methyl-D-erythritol  (cytosol)

13. 1-Deoxy-D-xylulose-5-phosphate isomeroreductase, EC 1.1.1.267
   NADP + 2-C-methyl-D-erythritol4-phosphate ⇌ NADPH + H+ + 1-deoxy-D-xylulose5-phosphate  (cytosol)

14. (E)-4-hydroxy-3-methylbut-2-en-1-yl-diphosphate:oxidized ferredoxinoxidoreductase (hydrating), EC 1.17.7.1
   2-C-methyl-D-erythritol2-4-cyclodiphosphate + 2 Reducedferredoxin ⇌ H2O + 1-Hydroxy-2-methyl-2-butenyl 4-diphosphate + 2 Oxidizedferredoxin  (cytosol)

15. isopentenyl-diphosphate:NAD(P)+ oxidoreductase, EC 1.17.1.2
   NADPH + H+ + 1-Hydroxy-2-methyl-2-butenyl 4-diphosphate → H2O + NADP + Isopentenyldiphosphate  (cytosol)

16. 1-hydroxy-2-methyl-2-(E)-butenyl 4-diphosphate reductase (dmpp), EC 1.17.1.2
   NADH + H+ + 1-Hydroxy-2-methyl-2-butenyl 4-diphosphate → H2O + NAD + DMAPP  (cytosol)

Subsystem: Terpenoid backbone biosynthesis